Methylglyoxal degradation in Pseudoxanthomonas broegbernensis

Class: Secondary metabolite metabolism. Proteins placed by automatic annotation (unreviewed entries).

Sub-pathway: (R)-lactate from methylglyoxal
Step 2 of 2: hydroxyacylglutathione hydrolase (EC 3.1.2.6). Genes: gloB (B1992_02145, A0A7V8GPB0)
  an S-(2-hydroxyacyl)glutathione + H2O = a 2-hydroxy carboxylate + glutathione + H(+) [RHEA:21864]
